Pyridoxine 5'-phosphate biosynthesis in Pseudosulfitobacter pseudonitzschiae

Class: Cofactor biosynthesis. Proteins placed by automatic annotation (unreviewed entries).

Sub-pathway: pyridoxine 5'-phosphate from D-erythrose 4-phosphate
Step 4 of 5: 4-hydroxythreonine-4-phosphate dehydrogenase (EC 1.1.1.262). Genes: pdxA (SUH3_01570, A0A073J7B5), pdxA (SULPSESMR1_01319, A0A221JZI5)
  4-(phosphooxy)-L-threonine + NAD(+) = 3-amino-2-oxopropyl phosphate + CO2 + NADH [RHEA:32275]
Step 5 of 5: pyridoxine 5'-phosphate synthase (EC 2.6.99.2). Genes: pdxJ (SUH3_23710, A0A073IXP7), pdxJ (SULPSESMR1_02671, A0A221K393)
  3-amino-2-oxopropyl phosphate + 1-deoxy-D-xylulose 5-phosphate = pyridoxine 5'-phosphate + phosphate + 2 H2O + H(+) [RHEA:15265]
